A KEGG organism pathway
Organism: Paenibacillus urinalis (Prokaryotes > Bacteria > Bacilli > Paenibacillus)
Projected from a reference pathway through KEGG orthologs, so not all of it need apply to this organism.

Interactions and regulation (reference wiring, genes placed by orthology):
  Key: -> activation, -| inhibition, => induced expression, =| repressed expression, --- binding, -+- dissociation, ..> indirect effect, -/- lost interaction, ... state change.
  lpxA -> KDO2-lipid A

Genes:
  PUW25_07310: N-acetylmuramoyl-L-alanine amidase family protein [K01448; EC 3.5.1.28]
  PUW25_08945: N-acetylmuramoyl-L-alanine amidase [K01448; EC 3.5.1.28]
  PUW25_14980: N-acetylmuramoyl-L-alanine amidase [K01448; EC 3.5.1.28]
  PUW25_16595: N-acetylmuramoyl-L-alanine amidase family protein [K01448; EC 3.5.1.28]
  cwlD (PUW25_22045): N-acetylmuramoyl-L-alanine amidase CwlD [K01448; EC 3.5.1.28]
  PUW25_10095: L,D-transpeptidase [K19236]
  PUW25_22485: trypsin-like peptidase domain-containing protein [K04771; EC 3.4.21.107]
  lpxA (PUW25_04880): acyl-ACP--UDP-N-acetylglucosamine O-acyltransferase [K00677; EC 2.3.1.129]

Name of this pathway: Cationic antimicrobial peptide (CAMP) resistance - Paenibacillus urinalis
KEGG pathway pui01503
Class: Human Diseases > Drug resistance: antimicrobial
